# Protein homeostasis > protein quality control > Hsp60 chaperone system

Organism: Tripterygium wilfordii
Source: MapMan bin assignment (PLAZA 5.0)

Protein homeostasis > protein quality control > Hsp60 chaperone system > chaperone (Hsp60) (10):
- TWI09G1178
- TWI31G0292
- TWI32G0362
- TWI34G1642
- TWI38G2032
- TWI53G0955
- TWI60G0468
- TWI75G0975
- TWI79G0284
- TWI79G0720

Protein homeostasis > protein quality control > Hsp60 chaperone system > Hsp60-co-chaperone (Hsp20) (3):
TWI34G0724, TWI63G0210, TWI63G1422

Protein homeostasis > protein quality control > Hsp60 chaperone system > Hsp60-co-chaperone (Hsp10) (5):
- TWI14G1396
- TWI23G0236
- TWI31G1264
- TWI75G0148
- TWI79G1004

Identifier: 19.1.7
Parent bin: Protein homeostasis > protein quality control
Child terms with annotated genes: Protein homeostasis > protein quality control > Hsp60 chaperone system > chaperone (Hsp60) (10); Protein homeostasis > protein quality control > Hsp60 chaperone system > Hsp60-co-chaperone (Hsp20) (3); Protein homeostasis > protein quality control > Hsp60 chaperone system > Hsp60-co-chaperone (Hsp10) (5)
